phaeogem Chrysoparadoxa australica: genome-scale metabolic model of Chrysoparadoxa australica (continued)
- 8-oxo-(d)GTP detoxification I: 3, 1
- caffeine degradation III (bacteria, via demethylation): 3, 9
- dermatan sulfate biosynthesis: 3, 5
- cholesterol biosynthesis III (via desmosterol): 3, 5
- assimilatory sulfate reduction III: 3, 9
- queuosine biosynthesis III (queuosine salvage): 3, 7
- L-ascorbate degradation III: 3, 3
- thiamine diphosphate biosynthesis III (Staphylococcus): 3, 9
- long chain fatty acid ester synthesis (engineered): 3, 26
- docosahexaenoate biosynthesis IV (4-desaturase, mammals): 3, 8
- ergosterol biosynthesis II: 3, 6
- L-phenylalanine degradation V: 3, 5
- L-proline degradation I: 3, 7
- hypotaurine degradation: 3, 20
- phospholipid remodeling (phosphatidylcholine, yeast): 3, 24
- triacylglycerol degradation: 3, 28
- (4Z,7Z,10Z,13Z,16Z)-docosa-4,7,10,13,16-pentaenoate biosynthesis II (4-desaturase): 3, 7
- sulfide oxidation IV (metazoa): 3, 15
- heme b biosynthesis IV (Gram-positive bacteria): 3, 13
- protein S-nitrosylation and denitrosylation: 3, 5
- sterol biosynthesis (methylotrophs): 3, 3
- anandamide biosynthesis II: 3, 12
- 2-arachidonoylglycerol biosynthesis: 3, 10
- arsenate detoxification I: 3, 8
- arsenic detoxification (yeast): 3, 5
- succinate to chytochrome c oxidase via cytochrome c6: 3, 30
- 5'-deoxyadenosine degradation II: 3, 4
- 11-oxyandrogens biosynthesis: 3, 1
- tRNA-uridine 2-thiolation and selenation (bacteria): 3, 14
- gallate degradation II: 3, 3
- formaldehyde oxidation II (glutathione-dependent): 3, 8
- guanosine nucleotides degradation I: 3, 25
- 9-lipoxygenase and 9-allene oxide synthase pathway: 3, 1
- betaxanthin biosynthesis: 3, 10
- sucrose degradation V (sucrose alpha-glucosidase): 3, 24
- ubiquinol-7 biosynthesis (prokaryotic): 3, 9
- ceramide and sphingolipid recycling and degradation (yeast): 3, 26
- sphingosine and sphingosine-1-phosphate metabolism: 3, 27
- pyruvate decarboxylation to acetyl CoA: 3, 31
- methylphosphonate degradation I: 3, 10
- L-tyrosine degradation III: 3, 36
- thiamine diphosphate biosynthesis IV (eukaryotes): 3, 9
- thiamine salvage II: 3, 6
- 4-deoxy-L-threo-hex-4-enopyranuronate degradation: 2, 4
- 3,6-anhydro-alpha-L-galactopyranose degradation: 2, 4
- D-arabinose degradation V: 2, 4
- mannitol degradation II: 2, 9
- 2'-deoxymugineic acid phytosiderophore biosynthesis: 2, 4
- L-carnitine degradation III: 2, 7
- glycerol-3-phosphate shuttle: 2, 15
- L-carnitine biosynthesis: 2, 6
- Spodoptera littoralis pheromone biosynthesis: 2, 1
- oxalate degradation VI: 2, 4
- arsenite to oxygen electron transfer (via azurin): 2, 17
- phytochromobilin biosynthesis: 2, 2
- tetrahydropteridine recycling: 2, 3
- nitrate reduction VI (assimilatory): 2, 4
- assimilatory sulfate reduction I: 2, 5
- ascorbate glutathione cycle: 2, 5
- tetrachloroethene degradation: 2, 1
- L-lysine biosynthesis V: 2, 3
- L-lysine degradation II (L-pipecolate pathway): 2, 1
- phosphopantothenate biosynthesis III (archaebacteria): 2, 12
- 3-methylbutanol biosynthesis (engineered): 2, 9
- alkylnitronates degradation: 2, 9
- 2-hydroxypenta-2,4-dienoate degradation: 2, 3
- cobalamin salvage (eukaryotic): 2, 2
- phosphatidylcholine biosynthesis III: 2, 1
- patulin biosynthesis: 2, 2
- wax esters biosynthesis II: 2, 25
- protein O-mannosylation II (mammals, core M1 and core M2): 2, 9
- protein O-mannosylation III (mammals, core M3): 2, 9
- protein O-mannosylation I (yeast): 2, 9
- mucin core 1 and core 2 O-glycosylation: 2, 8
- glycosaminoglycan-protein linkage region biosynthesis: 2, 7
- galactolipid biosynthesis I: 2, 6
- gala-series glycosphingolipids biosynthesis: 2, 4
- tRNA splicing I: 2, 9
- type IV lipoteichoic acid biosynthesis (S. pneumoniae): 2, 9
- cell-surface glycoconjugate-linked phosphocholine biosynthesis: 2, 9
- phosphatidylcholine biosynthesis II: 2, 8
- GDP-L-fucose biosynthesis II (from L-fucose): 2, 1
- L-selenocysteine biosynthesis I (bacteria): 2, 12
- L-phenylalanine degradation VI (Stickland reaction): 2, 15
- D-glucuronate degradation II: 2, 2
- D-glucarate degradation II: 2, 2
- D-xylose degradation III: 2, 2
- D-galactarate degradation II: 2, 2
- D-galacturonate degradation II: 2, 2
- quinate degradation II: 2, 10
- 3-dehydroquinate biosynthesis I: 2, 13
- m-cresol degradation: 2, 2
- superpathway of fatty acid biosynthesis initiation (E. coli): 2, 37
- 3-oxoadipate degradation: 2, 4
- cellulose and hemicellulose degradation (cellulolosome): 2, 9
- fructose 2,6-bisphosphate biosynthesis: 2, 8
- D-myo-inositol-5-phosphate metabolism: 2, 10
- protein N-glycosylation processing phase (plants and animals): 2, 5
- chitin degradation III (Serratia): 2, 5
- (1,4)-beta-D-xylan degradation: 2, 10
- pectin degradation I: 2, 7
- 2-aminophenol degradation: 2, 2
- 2-amino-3-carboxymuconate semialdehyde degradation to glutaryl-CoA: 2, 2
- curcuminoid biosynthesis: 2, 3
- rosmarinic acid biosynthesis I: 2, 18
- avenanthramide biosynthesis: 2, 3
- xanthohumol biosynthesis: 2, 2
- 2-nitrobenzoate degradation I: 2, 2
- catechol degradation to 2-hydroxypentadienoate II: 2, 2
- rhizobactin 1021 biosynthesis: 2, 2
- baumannoferrin biosynthesis: 2, 2
- alginate degradation: 2, 6
- chondroitin sulfate degradation I (bacterial): 2, 1
- threo-tetrahydrobiopterin biosynthesis: 2, 5
- erythro-tetrahydrobiopterin biosynthesis I: 2, 5
- ethylene biosynthesis I (plants): 2, 4
- S-methyl-5'-thioadenosine degradation I: 2, 3
- S-methyl-5-thio-alpha-D-ribose 1-phosphate degradation III: 2, 5
- S-methyl-5-thio-alpha-D-ribose 1-phosphate degradation II: 2, 5
- diploterol and cycloartenol biosynthesis: 2, 1
- hopanoid biosynthesis (bacteria): 2, 1
- superpathway of glycolysis and the Entner-Doudoroff pathway: 2, 6
- ethanol degradation III: 2, 31
- pyruvate fermentation to acetate IV: 2, 7
- acetate and ATP formation from acetyl-CoA I: 2, 7
- methanogenesis from acetate: 2, 7
- gallate degradation III (anaerobic): 2, 7
- pyruvate fermentation to (R)-acetoin II: 2, 10
- pyruvate fermentation to (R)-acetoin I: 2, 9
- crotonate fermentation (to acetate and cyclohexane carboxylate): 2, 41
- pyruvate fermentation to butanol II (engineered): 2, 41
- (R)- and (S)-3-hydroxybutanoate biosynthesis (engineered): 2, 41
- glutaryl-CoA degradation: 2, 41
- methyl tert-butyl ether degradation: 2, 41
- pyruvate fermentation to butanol I: 2, 41
- 2-methylpropene degradation: 2, 41
- pyruvate fermentation to hexanol (engineered): 2, 41
- L-homocysteine biosynthesis: 2, 4
- L-cysteine biosynthesis I: 2, 17
- mycobactin biosynthesis: 2, 5
- 4-aminobenzoate biosynthesis: 2, 7
- L-methionine degradation I (to L-homocysteine): 2, 6
- adenine and adenosine salvage I: 2, 3
- sulfate activation for sulfonation: 2, 5
- adenosine deoxyribonucleotides de novo biosynthesis: 2, 36
- L-arginine degradation III (arginine decarboxylase/agmatinase pathway): 2, 10
- putrescine biosynthesis I: 2, 10
- L-threonine degradation II: 2, 3
- PWY-8188: 2, 10
- pyruvate fermentation to ethanol II: 2, 29
- trehalose degradation VI (periplasmic): 2, 11
- allantoin degradation to ureidoglycolate II (ammonia producing): 2, 5
- flavonoid biosynthesis (in equisetum): 2, 5
- spermidine biosynthesis III: 2, 8
- putrescine biosynthesis III: 2, 9
- L-arginine degradation VII (arginase 3 pathway): 2, 6
- L-ornithine degradation II (Stickland reaction): 2, 4
- nitric oxide biosynthesis II (mammals): 2, 6
- psilocybin biosynthesis: 2, 9
- secologanin and strictosidine biosynthesis: 2, 10
- L-aspartate degradation II: 2, 19
- L-methionine biosynthesis IV: 2, 8
- platensimycin biosynthesis: 2, 8
- cremeomycin biosynthesis: 2, 8
- spermidine biosynthesis II: 2, 8
- grixazone biosynthesis: 2, 8
- glycine betaine biosynthesis I (Gram-negative bacteria): 2, 13
- choline degradation IV: 2, 3
- choline degradation I: 2, 13
- salicortin biosynthesis: 2, 2
- benzoate biosynthesis I (CoA-dependent, beta-oxidative): 2, 2
- mandelate degradation I: 2, 3
- uracil degradation I (reductive): 2, 6
- L-isoleucine biosynthesis V: 2, 16
- L-leucine degradation IV (Stickland reaction): 2, 11
- 4-chlorocatechol degradation: 2, 9
- 3-chlorocatechol degradation II (ortho): 2, 9
- superoxide radicals degradation: 2, 15
- CMP phosphorylation: 2, 23
- chondroitin sulfate biosynthesis: 2, 5
- citrate degradation: 2, 5
- starch degradation III: 2, 13
- L-cysteine biosynthesis III (from L-homocysteine): 2, 11
- pyrimidine ribonucleosides degradation: 2, 8
- arsenite oxidation I (respiratory): 2, 17
- 2'-deoxy-alpha-D-ribose 1-phosphate degradation: 2, 4
- xylitol degradation: 2, 6
- biotin biosynthesis from 8-amino-7-oxononanoate I: 2, 8
- CMP-8-amino-3,8-dideoxy-D-manno-octulosonate biosynthesis: 2, 3
- D-galactonate degradation: 2, 4
- D-fructuronate degradation: 2, 3
- guanosine deoxyribonucleotides de novo biosynthesis I: 2, 36
- 1,2-dichloroethane degradation: 2, 4
- sophorosyloxydocosanoate deacetylation: 2, 1
- leucopelargonidin and leucocyanidin biosynthesis: 2, 1
- siroheme biosynthesis: 2, 4
- eumelanin biosynthesis: 2, 2
- dTDP-3-acetamido-3,6-dideoxy-alpha-D-glucose biosynthesis: 2, 7
- dTDP-D-olivose, dTDP-D-oliose and dTDP-D-mycarose biosynthesis: 2, 7
- dTDP-L-olivose biosynthesis: 2, 7
- dTDP-D-ravidosamine and dTDP-4-acetyl-D-ravidosamine biosynthesis: 2, 7
- dTDP-N-acetylviosamine biosynthesis: 2, 7
- dTDP-6-deoxy-alpha-D-allose biosynthesis: 2, 7
- dTDP-D-beta-fucofuranose biosynthesis: 2, 7
- dTDP-L-mycarose biosynthesis: 2, 7
- dTDP-beta-L-digitoxose biosynthesis: 2, 7
- dTDP-beta-L-4-epi-vancosamine biosynthesis: 2, 7
- dTDP-alpha-D-mycaminose biosynthesis: 2, 7
- dTDP-L-megosamine biosynthesis: 2, 7
- dTDP-3-acetamido-alpha-D-fucose biosynthesis: 2, 7
- dTDP-D-desosamine biosynthesis: 2, 7
- thiazole component of thiamine diphosphate biosynthesis II: 2, 9
- unsaturated, even numbered fatty acid beta-oxidation: 2, 35
- enterobactin biosynthesis: 2, 3
- polyphosphate metabolism: 2, 20
- flavin biosynthesis IV (mammalian): 2, 9
- methyl phomopsenoate biosynthesis: 2, 14
- nitrate reduction II (assimilatory): 2, 6
- iron reduction and absorption: 2, 4
- 5,6-dimethylbenzimidazole biosynthesis I (aerobic): 2, 4
- trans, trans-farnesyl diphosphate biosynthesis: 2, 30
- fucose degradation: 2, 2
- 4-aminobutanoate degradation II: 2, 12
- 4-aminobutanoate degradation III: 2, 12
- lacto-series glycosphingolipids biosynthesis: 2, 3
- pectin degradation II: 2, 10
- tetrahydrofolate salvage from 5,10-methenyltetrahydrofolate: 2, 19
- GDP-D-rhamnose biosynthesis: 2, 3
- GDP-6-deoxy-D-talose biosynthesis: 2, 3
- glycolate and glyoxylate degradation I: 2, 12
- Escherichia coli serotype O:86 O antigen biosynthesis: 2, 9
- Escherichia coli serotype O:127 O antigen biosynthesis: 2, 9
- Salmonella enterica serotype O:13 O antigen biosynthesis: 2, 9
- Salmonella enterica serotype O:54 O antigen biosynthesis: 2, 5
- Escherichia coli serotype O:1B/Salmonella enterica serotype O:42 O antigen biosynthesis: 2, 5
- Escherichia coli serotype O:85/Salmonella enterica serotype O:17 O antigen biosynthesis: 2, 5
- UDP-alpha-D-glucose biosynthesis I: 2, 18
- trehalose degradation I (low osmolarity): 2, 8
- trehalose degradation V: 2, 17
- GDP-glucose biosynthesis: 2, 17
- trehalose degradation II (cytosolic): 2, 11
- sorbitol biosynthesis II: 2, 9
- glucose degradation (oxidative): 2, 9
- N-acetylglucosamine degradation I: 2, 2
- L-glutamate degradation XI (reductive Stickland reaction): 2, 21
- ammonia assimilation cycle II: 2, 20
- ammonia assimilation cycle I: 2, 24
- glutaminyl-tRNAgln biosynthesis via transamidation: 2, 12
- ammonia assimilation cycle III: 2, 22
- L-asparagine biosynthesis III (tRNA-dependent): 2, 8
- glutathione-peroxide redox reactions: 2, 18
- glutathione biosynthesis: 2, 7
- ergothioneine biosynthesis I (bacteria): 2, 4
- glucosylglycerol biosynthesis: 2, 15
- glycerol degradation I: 2, 9
- creatine biosynthesis: 2, 2
- glycolate and glyoxylate degradation II: 2, 5
- glycerophosphodiester degradation: 2, 15
- methylglyoxal degradation I: 2, 17
- guanine and guanosine salvage: 2, 3
- guanine and guanosine salvage II: 2, 6
- 6-hydroxymethyl-dihydropterin diphosphate biosynthesis II (Methanocaldococcus): 2, 4
- tetrahydromethanopterin biosynthesis: 2, 4
- tetrahydrofolate biosynthesis II: 2, 6
- L-methionine biosynthesis III: 2, 6
- L-threonine biosynthesis: 2, 13
- mevalonate degradation: 2, 6
- ferrichrome A biosynthesis: 2, 17
- indole-3-acetate biosynthesis VI (bacteria): 2, 12
- L-arabinose degradation II: 2, 2
- N-end rule pathway I (prokaryotic): 2, 1
- traumatin and (Z)-3-hexen-1-yl acetate biosynthesis: 2, 6
- nicotine degradation II (pyrrolidine pathway): 2, 13
- gamma-resorcylate degradation II: 2, 2
- 2,4,5-trichlorophenoxyacetate degradation: 2, 2
- 4-aminophenol degradation: 2, 2
- gamma-resorcylate degradation I: 2, 2
- 4-nitrophenol degradation II: 2, 2
- resorcinol degradation: 2, 2
- 3-chlorocatechol degradation I (ortho): 2, 9
- 5-nitroanthranilate degradation: 2, 3
- fatty acid biosynthesis (plant mitochondria): 2, 6
- beta-1,4-D-mannosyl-N-acetyl-D-glucosamine degradation: 2, 16
- 1,5-anhydrofructose degradation: 2, 15
- dimethyl sulfide biosynthesis from methionine: 2, 5
- mRNA capping I: 2, 5
- myo-inositol biosynthesis: 2, 11
- phosphatidylinositol biosynthesis I (bacteria): 2, 14
- mycothiol biosynthesis: 2, 6
- myo-, chiro- and scyllo-inositol degradation: 2, 6
- heparin degradation: 2, 2
- peptidoglycan biosynthesis I (meso-diaminopimelate containing): 2, 5
- NAD phosphorylation and transhydrogenation: 2, 10
- NAD phosphorylation and dephosphorylation: 2, 10
- NADH to cytochrome bd oxidase electron transfer I: 2, 60
- aldoxime degradation: 2, 3
- nitrate reduction V (assimilatory): 2, 12
- nitrifier denitrification: 2, 6
- nitrate reduction VII (denitrification): 2, 9
- hydroxymethylpyrimidine salvage: 2, 2
- L-citrulline degradation: 2, 3
- superpathway of ornithine degradation: 2, 5
- CO2 fixation into oxaloacetate (anaplerotic): 2, 9
- Methanobacterium thermoautotrophicum biosynthetic metabolism: 2, 6
- L-cysteine biosynthesis IX (Trichomonas vaginalis): 2, 18
- phosphatidylglycerol biosynthesis II (non-plastidic): 2, 8
- phosphatidylglycerol biosynthesis I (plastidic): 2, 8
- sulfolactate degradation II: 2, 5
- sulfoacetaldehyde degradation I: 2, 5
- phosphatidylethanolamine biosynthesis I: 2, 6
- starch degradation V: 2, 14
- L-cysteine biosynthesis VII (from S-sulfo-L-cysteine): 2, 4
- beta-alanine biosynthesis II: 2, 7
- pseudouridine degradation: 2, 1
- 4-amino-2-methyl-5-diphosphomethylpyrimidine biosynthesis: 2, 3
- pyruvate fermentation to acetate V: 2, 9
- ectoine degradation: 2, 2
- (R)-cysteate degradation: 2, 12
- acrylonitrile degradation I: 2, 3
- adenosylcobinamide-GDP biosynthesis from cobyrinate a,c-diamide: 2, 2
- glycerol-3-phosphate to fumarate electron transfer: 2, 20
- canavanine biosynthesis: 2, 6
- CMP-pseudaminate biosynthesis: 2, 4
- methylsalicylate degradation: 2, 8
- 4-methylcatechol degradation (ortho cleavage): 2, 4
- 4-chloronitrobenzene degradation: 2, 2
- myxol-2' fucoside biosynthesis: 2, 2
- flexixanthin biosynthesis: 2, 2
- palmitoleate biosynthesis IV (fungi and animals): 2, 15
- spheroidene and spheroidenone biosynthesis: 2, 2
- phosalacine biosynthesis: 2, 1
- phosphinothricin tripeptide biosynthesis: 2, 1
- seleno-amino acid detoxification and volatilization III: 2, 1
- 4-hydroxycoumarin and dicoumarol biosynthesis: 2, 1
- thymine degradation: 2, 6
- toluene degradation II (aerobic) (via 4-methylcatechol): 2, 3
- GDP-D-glycero-alpha-D-manno-heptose biosynthesis: 2, 2
- farnesylcysteine salvage pathway: 2, 2
- arachidonate biosynthesis I (6-desaturase, lower eukaryotes): 2, 4
- sulfolactate degradation I: 2, 2
- spermine and spermidine degradation III: 2, 1
- ganglio-series glycosphingolipids biosynthesis: 2, 2
- globo-series glycosphingolipids biosynthesis: 2, 2
- CMP-legionaminate biosynthesis II: 2, 3
- L-ascorbate degradation II (bacterial, aerobic): 2, 3
- thiamine diphosphate biosynthesis II (Bacillus): 2, 5
- thiamine diphosphate biosynthesis I (E. coli): 2, 5
- trimethylamine degradation: 2, 2
- lipoate biosynthesis and incorporation III (Bacillus): 2, 14
- pinolenate and coniferonate biosynthesis: 2, 1
- ethylene biosynthesis II (microbes): 2, 5
- ubiquinol-6 biosynthesis from 4-aminobenzoate (yeast): 2, 6
- 5'-deoxyadenosine degradation I: 2, 7
- [2Fe-2S] iron-sulfur cluster biosynthesis: 2, 12
- methylwyosine biosynthesis: 2, 3
- wybutosine biosynthesis: 2, 2
- N6-L-threonylcarbamoyladenosine37-modified tRNA biosynthesis: 2, 9
- L-lysine degradation IV: 2, 14
- L-lysine degradation X: 2, 14
- phospholipid remodeling (phosphatidate, yeast): 2, 31
- hypoglycin biosynthesis: 2, 2
- L-methionine degradation II: 2, 2
- D-serine degradation: 2, 2
- L-serine degradation: 2, 2
- L-tryptophan degradation II (via pyruvate): 2, 2
- L-cysteine degradation II: 2, 2
- felinine and 3-methyl-3-sulfanylbutan-1-ol biosynthesis: 2, 2
- sterol:steryl ester interconversion (yeast): 2, 1
- sphingolipid biosynthesis (mammals): 2, 5
- sphingomyelin metabolism: 2, 5
- luteolin triglucuronide degradation: 2, 1
- 2-aminoethylphosphonate degradation III: 2, 1
- gliotoxin biosynthesis: 2, 10
- nitrate reduction IX (dissimilatory): 2, 11
- starch degradation I: 2, 6
- phycoerythrobilin biosynthesis II: 2, 1
- okenone biosynthesis: 2, 2
- sulfur oxidation I (aerobic): 2, 0
- N-end rule pathway II (prokaryotic): 2, 2
- nitrate reduction X (dissimilatory, periplasmic): 2, 14
- L-threonate degradation: 2, 2
- D-erythronate degradation II: 2, 3
- protein SAMPylation and SAMP-mediated thiolation: 2, 3
- protein NEDDylation: 2, 5
- homofuraneol biosynthesis: 2, 0
- adenosylcobalamin salvage from cobalamin: 2, 0
- L-tryptophan degradation XIII (Stickland reaction): 2, 12
- 4-hydroxybenzoate biosynthesis I (eukaryotes): 2, 18
- L-tyrosine degradation V (Stickland reaction): 2, 18
- ophthalmate biosynthesis: 2, 7
- bryostatin biosynthesis: 2, 4
- pederin biosynthesis: 2, 4
- mitochondrial L-carnitine shuttle: 2, 2
- dZTP biosynthesis: 2, 9
- (3R)-N-[(2S)-1-hydroxy-6-[(3R)-3-isocyanobutanamido]hexan-2-yl]-3-isocyanobutanamide biosynthesis: 2, 5
- gallate degradation I: 2, 2
- propanoyl-CoA degradation II: 2, 8
- indole-3-acetate activation I: 2, 2
- chlorophyll a biosynthesis II: 2, 2
- beta-alanine biosynthesis IV: 2, 3
- acrylate degradation: 2, 8
- brassinolide biosynthesis I: 2, 2
- indole-3-acetate biosynthesis IV (bacteria): 2, 3
- trehalose biosynthesis II: 2, 10
- capsanthin and capsorubin biosynthesis: 2, 2
- L-lysine degradation VII: 2, 0
- bis(tungstenpterin) cofactor biosynthesis: 2, 13
- icosapentaenoate biosynthesis I (lower eukaryotes): 2, 4
- betaxanthin biosynthesis (via dopamine): 2, 9
- 4-nitrotoluene degradation II: 2, 2
- cyanuric acid degradation II: 2, 1
- di-trans,poly-cis-undecaprenyl phosphate biosynthesis: 2, 5
- ubiquinol-6 biosynthesis from 4-hydroxybenzoate (eukaryotic): 2, 6
- ubiquinol-7 biosynthesis (eukaryotic): 2, 6
- (4R)-carveol and (4R)-dihydrocarveol degradation: 2, 5
- (4S)-carveol and (4S)-dihydrocarveol degradation: 2, 5
- bile acid biosynthesis, neutral pathway: 2, 1
- (S)-reticuline biosynthesis II: 2, 10
- CMP-2-keto-3-deoxy-D-glycero-D-galacto-nononate biosynthesis: 2, 3
- polymyxin resistance: 2, 2
- lipid A-core biosynthesis (E. coli K-12): 2, 3
- lipoate biosynthesis and incorporation II: 2, 18
- cyanate degradation: 2, 6
- succinate to cytochrome bd oxidase electron transfer: 2, 14
- NADH to cytochrome bd oxidase electron transfer II: 2, 30
- nitrate reduction VIIIb (dissimilatory): 2, 33
- methylphosphonate degradation II: 2, 5
- theophylline degradation: 2, 8
- lipoate biosynthesis and incorporation I: 2, 14
- delta-carotene biosynthesis: 2, 1
- isorenieratene biosynthesis I (actinobacteria): 2, 1
- beta-carotene biosynthesis: 2, 1
- zymosterol biosynthesis: 2, 3
- ergosterol biosynthesis I: 2, 5
- salidroside biosynthesis: 2, 26
- aromatic biogenic amine degradation (bacteria): 2, 11
- spermine biosynthesis: 2, 5
- spermidine biosynthesis I: 2, 6
- L-serine biosynthesis II: 2, 3
- assimilatory sulfate reduction II: 2, 6
- lactose and galactose degradation I: 2, 2
- aminopropanol phosphate biosynthesis II: 2, 2
- trehalose biosynthesis I: 2, 10
- teichuronic acid biosynthesis (B. subtilis 168): 2, 5
- xanthine and xanthosine salvage: 2, 2
- D-xylose degradation I: 2, 8
- L-malate degradation II: 1, 6
- testosterone and androsterone degradation to androstendione: 1, 1
- D-malate degradation: 1, 1
- dehydro-D-arabinono-1,4-lactone biosynthesis: 1, 2
- hydrogen oxidation III (anaerobic, NADP): 1, 1
- hydrogen production IV: 1, 1
- gamma-butyrobetaine degradation: 1, 5
- oleate biosynthesis II (animals and fungi): 1, 5
- gamma-linolenate biosynthesis II (animals): 1, 2
- crepenynate biosynthesis: 1, 1
- CDP-4-dehydro-3,6-dideoxy-D-glucose biosynthesis: 1, 2
- formate oxidation to CO2: 1, 3
- oxalate degradation III: 1, 3
- 2,4-dinitrotoluene degradation: 1, 3
- formaldehyde oxidation III (mycothiol-dependent): 1, 1
- abscisic acid biosynthesis: 1, 1
- isopenicillin N biosynthesis: 1, 3
- pyruvate fermentation to opines: 1, 2
- thiosulfate oxidation II (via tetrathionate): 1, 1
- 1,3-beta-D-glucan biosynthesis: 1, 5
- fructose degradation: 1, 1
- mRNA capping II: 1, 1
- cyclopropane fatty acid (CFA) biosynthesis: 1, 6
- aucuparin biosynthesis: 1, 1
- autoinducer AI-1 biosynthesis: 1, 1
- phosphatidylcholine biosynthesis VII: 1, 7
- wax esters biosynthesis I: 1, 1
- chondroitin biosynthesis: 1, 1
- protein N-glycosylation processing of proteins targeted for retention in cellular organelles (cis-Golgi, yeast): 1, 3
- protein N-glycosylation processing of mannoproteins (cis-Golgi, yeast): 1, 3
- ABH and Lewis epitopes biosynthesis from type 2 precursor disaccharide: 1, 1
- homogalacturonan biosynthesis: 1, 1
- phosphatidylinositol mannoside biosynthesis: 1, 1
- stellariose and mediose biosynthesis: 1, 2
- stachyose biosynthesis: 1, 2
- lychnose and isolychnose biosynthesis: 1, 2
- neurosporene biosynthesis: 1, 1
- lycopadiene biosynthesis: 1, 1
- CDP-archaeol biosynthesis: 1, 1
- 2-aminoethylphosphonate biosynthesis: 1, 2
- 2-aminoethylphosphonate degradation II: 1, 2
- 2-aminoethylphosphonate degradation I: 1, 2
- L-homophenylalanine biosynthesis: 1, 2
- NAD salvage pathway IV (from nicotinamide riboside): 1, 3
- NAD biosynthesis III (from nicotinamide): 1, 3
- lipid A-core biosynthesis (P. gingivalis): 1, 3
- phosphatidylinositol biosynthesis II (eukaryotes): 1, 2
- Salmonella enterica serotype O:9 O antigen biosynthesis: 1, 1
- succinoglycan biosynthesis: 1, 1
- Salmonella enterica serotype O:2 O antigen biosynthesis: 1, 1
- Salmonella enterica serotype O:8 O antigen biosynthesis: 1, 1
- Salmonella enterica serotype O:9,46,27 O antigen biosynthesis: 1, 1
- Salmonella enterica serotype O:4 O antigen biosynthesis (group B1): 1, 1
- Salmonella enterica serotype O:9,46 O antigen biosynthesis: 1, 1
- Porphyromonas gingivalis O-LPS antigen biosynthesis: 1, 1
- Salmonella enterica serotype O:3,10 O antigen biosynthesis: 1, 1
- nicotinate degradation III: 1, 2
- D-arabinose degradation III: 1, 1
- trans-4-hydroxy-L-proline degradation II: 1, 1
- gallate biosynthesis: 1, 10
- quinate degradation I: 1, 10
- 3-chlorobenzoate degradation III (via gentisate): 1, 1
- tRNA splicing II: 1, 3
- 2-deoxy-D-glucose 6-phosphate degradation: 1, 3
- protein N-glycosylation processing phase (yeast): 1, 3
- roxarsone degradation I: 1, 3
- arsenate detoxification III (mycothiol): 1, 3
- arsenate detoxification II: 1, 3
- 4-coumarate degradation (anaerobic): 1, 1
- umbelliferone biosynthesis: 1, 1
- 6-gingerol analog biosynthesis (engineered): 1, 1
- 4-coumarate degradation (aerobic): 1, 1
- phaselate biosynthesis: 1, 1
- 4-hydroxybenzoate biosynthesis III (plants): 1, 1
- succinate fermentation to butanoate: 1, 2
- L-arginine degradation IX (arginine:pyruvate transaminase pathway): 1, 1
- L-arginine degradation VIII (arginine oxidase pathway): 1, 1
- L-arginine degradation XII: 1, 1
- 4-amino-3-hydroxybenzoate degradation: 1, 1
- 2,2'-dihydroxybiphenyl degradation: 1, 1
- 3-chlorocatechol degradation III (meta pathway): 1, 1
- protocatechuate degradation III (para-cleavage pathway): 1, 1
- orthanilate degradation: 1, 1
- 2,3-dihydroxybenzoate degradation: 1, 1
- 4-hydroxy-4-methyl-L-glutamate biosynthesis: 1, 2
- L-methionine salvage cycle II (plants): 1, 1
- 2-amino-3-hydroxycyclopent-2-enone biosynthesis: 1, 2
- S-methyl-5'-thioadenosine degradation II: 1, 4
- PWY-8140: 1, 6
- trehalose biosynthesis V: 1, 1
- ferulate degradation: 1, 1
- acetone degradation II (to acetoacetate): 1, 1
- 8-amino-7-oxononanoate biosynthesis III: 1, 6
- acetate conversion to acetyl-CoA: 1, 12
- PWY-8328: 1, 12
- glycine degradation (Stickland reaction): 1, 3
- isopropanol biosynthesis (engineered): 1, 28
- polyhydroxybutanoate biosynthesis: 1, 28
- acetoacetate degradation (to acetyl CoA): 1, 28
- acetyl-CoA fermentation to butanoate: 1, 28
- pyruvate fermentation to acetone: 1, 28
- fatty acid biosynthesis initiation (type I): 1, 8
- jadomycin biosynthesis: 1, 8
- orcinol degradation: 1, 1
- phosphate acquisition: 1, 17
- alkane biosynthesis I: 1, 1
- 4-aminobenzoate biosynthesis II: 1, 4
- adenine and adenosine salvage VI: 1, 2
- autoinducer AI-2 biosynthesis I: 1, 1
- autoinducer AI-2 biosynthesis II (Vibrio): 1, 1
- adenine and adenosine salvage II: 1, 2
- glycine biosynthesis III: 1, 6
- L-alanine biosynthesis II: 1, 4
- L-alanine degradation III: 1, 4
- PWY-8189: 1, 4
- L-alanine degradation IV: 1, 2
- pyruvate fermentation to ethanol I: 1, 28
- acetaldehyde biosynthesis I: 1, 28
- ethanol degradation I: 1, 28
- pyruvate fermentation to ethanol III: 1, 28
- octane oxidation: 1, 3
- allantoin degradation to ureidoglycolate I (urea producing): 1, 4
- melibiose degradation: 1, 3
- adenosine nucleotides degradation III: 1, 1
- anthranilate degradation II (aerobic): 1, 1
- acridone alkaloid biosynthesis: 1, 11
- 4-hydroxy-2(1H)-quinolone biosynthesis: 1, 11
- lipoxin biosynthesis: 1, 2
- arginine dependent acid resistance: 1, 5
- L-arginine degradation V (arginine deiminase pathway): 1, 1
- beta-carboline biosynthesis: 1, 9
- hydroxycinnamic acid serotonin amides biosynthesis: 1, 9
- L-asparagine biosynthesis I: 1, 4
- L-aspartate degradation I: 1, 14
- L-glutamate degradation II: 1, 14
- L-aspartate biosynthesis: 1, 14
- L-asparagine degradation I: 1, 4
- superpathway of L-aspartate and L-asparagine biosynthesis: 1, 4
- beta-alanine biosynthesis III: 1, 1
- acetyl-CoA biosynthesis III (from citrate): 1, 1
- ATP biosynthesis: 1, 30
- glycine betaine biosynthesis II (Gram-positive bacteria): 1, 3
- benzoate degradation II (aerobic and anaerobic): 1, 1